One subsystem of EMBL GEMs Streptomyces purpureus KA281, a genome-scale metabolic model of Streptomyces purpureus KA281: 6 reactions and 7 genes.
The model file names no subsystems; reactions are grouped by the subsystem or pathway that their identifiers have in BiGG, VMH, KEGG or MetaCyc, so a group may be only a fragment of its pathway.

- L-Glutamine + H2O → L-Glutamate + Ammonium in the periplasm. Glutaminase (EC 6.3.5.5), encoded by WP_078513220.1.
- ATP + L-Glutamate + Ammonium → ADP + L-Glutamine + H+ + Phosphate in the cytosol. Glutamine synthetase (EC 6.3.1.2), encoded by WP_019885712.1.
- L-Glutamine + H2O → L-Glutamate + Ammonium in the cytosol. Glutaminase (EC 6.3.5.5), encoded by WP_019888612.1.
- L-Glutamate + H+ → 4-Aminobutanoate + CO2 in the cytosol. Glutamate Decarboxylase (EC 4.1.1.15), encoded by WP_019888402.1.
- L-Glutamate + H2O + NAD+ → 2-Oxoglutarate + H+ + NADH + Ammonium in the cytosol. Glutamate dehydrogenase  NAD (EC 1.4.1.4), encoded by WP_019886803.1.
- 2-Oxoglutarate + L-Glutamine + H+ + NADPH → 2 L-Glutamate + NADP+ in the cytosol. Glutamate synthase (NADPH) (EC 1.4.1.13), encoded by WP_019885458.1 and WP_028797417.1.

Subsystem: Glutamate metabolism